One subsystem of AGORA2 Paeniclostridium sordellii R27882, a genome-scale metabolic model of Paeniclostridium sordellii R27882, version 2.01: 11 reactions and 11 genes.
Reactions are grouped by the subsystem they have in other AGORA2 strains.

1. aspartate-semialdehyde dehydrogenase, EC 1.2.1.11
   L-Aspartate 4-semialdehyde + Nicotinamide adenine dinucleotide phosphate + hydrogenphosphate ⇌ 4-Phospho-L-aspartate + proton + Nicotinamide adenine dinucleotide phosphate - reduced  (cytoplasm)
   Genes: Paeniclostridium_sordellii_R27882__.RAST.CDS.561

2. aspartate kinase, EC 2.7.2.4
   L-aspartate + ATP ⇌ 4-Phospho-L-aspartate + ADP  (cytoplasm)
   Genes: Paeniclostridium_sordellii_R27882__.RAST.CDS.427

3. Phosphoserine Phosphatase (L-Serine), EC 3.1.3.3
   Water + O-Phospho-L-serine → hydrogenphosphate + L-serine  (cytoplasm)
   Genes: Paeniclostridium_sordellii_R27882__.RAST.CDS.3176

4. Glycine Hydroxymethyltransferase, Reversible, EC 2.1.2.1
   L-serine + 5,6,7,8-Tetrahydrofolate ⇌ Glycine + Water + 5,10-Methylenetetrahydrofolate  (cytoplasm)
   Genes: Paeniclostridium_sordellii_R27882__.RAST.CDS.3168

5. glycine-cleavage complex, EC 1.4.4.2
   Glycine + proton + Lipoylprotein → S-Aminomethyldihydrolipoylprotein + Carbon dioxide  (cytoplasm)
   Genes: Paeniclostridium_sordellii_R27882__.RAST.CDS.671 or Paeniclostridium_sordellii_R27882__.RAST.CDS.670

6. glycine cleavage complex, EC 2.1.2.10
   S-Aminomethyldihydrolipoylprotein + 5,6,7,8-Tetrahydrofolate → Dihydrolipolprotein + 5,10-Methylenetetrahydrofolate + Ammonium  (cytoplasm)
   Genes: Paeniclostridium_sordellii_R27882__.RAST.CDS.3099 and unknown gene

7. glycine-cleavage complex, EC 1.8.1.4
   Dihydrolipolprotein + Nicotinamide adenine dinucleotide → proton + Lipoylprotein + Nicotinamide adenine dinucleotide - reduced  (cytoplasm)
   Genes: Paeniclostridium_sordellii_R27882__.RAST.CDS.3093 or (unknown gene and Paeniclostridium_sordellii_R27882__.RAST.CDS.3099) or (Paeniclostridium_sordellii_R27882__.RAST.CDS.3099 and Paeniclostridium_sordellii_R27882__.RAST.CDS.670 and Paeniclostridium_sordellii_R27882__.RAST.CDS.671)

8. glycine C-acetyltransferase, EC 2.3.1.29
   Acetyl-CoA + Glycine ⇌ L-2-amino-3-oxobutanoic acid + Coenzyme A  (cytoplasm)
   Genes: Paeniclostridium_sordellii_R27882__.RAST.CDS.3349

9. L-threonine dehydrogenase, EC 1.1.1.103
   Nicotinamide adenine dinucleotide + L-threonine → L-2-amino-3-oxobutanoic acid + proton + Nicotinamide adenine dinucleotide - reduced  (cytoplasm)
   Genes: Paeniclostridium_sordellii_R27882__.RAST.CDS.3348

10. L-Threonine Deaminase, EC 4.3.1.19
   L-threonine → 2-Oxobutanoate + Ammonium  (cytoplasm)
   Genes: Paeniclostridium_sordellii_R27882__.RAST.CDS.202

11. 2-Oxobutanoate Dehydrogenase, Cytosolic
   2-Oxobutanoate + Coenzyme A + Nicotinamide adenine dinucleotide → Carbon dioxide + Nicotinamide adenine dinucleotide - reduced + Propanoyl-CoA  (cytoplasm)

Genes: Paeniclostridium_sordellii_R27882__.RAST.CDS.561, Paeniclostridium_sordellii_R27882__.RAST.CDS.427, Paeniclostridium_sordellii_R27882__.RAST.CDS.671, Paeniclostridium_sordellii_R27882__.RAST.CDS.670, Paeniclostridium_sordellii_R27882__.RAST.CDS.3099, Paeniclostridium_sordellii_R27882__.RAST.CDS.3093, Paeniclostridium_sordellii_R27882__.RAST.CDS.3168, Paeniclostridium_sordellii_R27882__.RAST.CDS.3349, Paeniclostridium_sordellii_R27882__.RAST.CDS.3176, Paeniclostridium_sordellii_R27882__.RAST.CDS.3348, Paeniclostridium_sordellii_R27882__.RAST.CDS.202

Subsystem: Glycine, serine, alanine, and threonine metabolism